il6st
Organism: Xenopus tropicalis

Ligands in cell-cell communication lists:
1. clcf1: listed by ConnectomeDB2025; inferred from the human pair; PMID 10966616, 11285233
2. cntf: listed by ConnectomeDB2025; inferred from the human pair; PMID 16051226
3. crlf1: listed by ConnectomeDB2025; inferred from the human pair; PMID 10966616, 11285233, 11294841
4. ctf1: listed by ConnectomeDB2025; inferred from the human pair; PMID 11834704
5. ebi3: listed by ConnectomeDB2025; inferred from the human pair; PMID 28280243
6. il11: listed by ConnectomeDB2025; inferred from the human pair; PMID 10948192, 7957045
7. il6: listed by ConnectomeDB2025; inferred from the human pair; PMID 9694899
8. lif: listed by ConnectomeDB2025; inferred from the human pair; PMID 16051226, 9568895